Organism: Hordeum vulgare
Source: PlantRegMap
Method: promoter motif matches that lie in conserved elements or pass the FunTFBS conservation filter

Targets with a functional binding site (FunTFBS) (12):
MLOC_61753, MLOC_50944, MLOC_37608, MLOC_57021, MLOC_3618, MLOC_72016, MLOC_24051, MLOC_75450, MLOC_72783, MLOC_65562, MLOC_7175, MLOC_65088

Targets with a motif in a conserved element (54):
MLOC_12077, MLOC_12172, MLOC_12219, MLOC_12473, MLOC_13099, MLOC_13998, MLOC_22815, MLOC_23578, MLOC_24560, MLOC_33178, MLOC_34487, MLOC_34502, MLOC_34810, MLOC_34919, MLOC_34955, MLOC_35019, MLOC_35155, MLOC_36399, MLOC_36505, MLOC_36760, MLOC_37225, MLOC_39490, MLOC_39545, MLOC_39568, MLOC_4055,
MLOC_46530, MLOC_51314, MLOC_52092, MLOC_52963, MLOC_53744, MLOC_54919, MLOC_57061, MLOC_57143, MLOC_58494, MLOC_59019, MLOC_60073, MLOC_60376, MLOC_61582, MLOC_6178, MLOC_62610, MLOC_62985, MLOC_63427, MLOC_64240, MLOC_65575, MLOC_66562, MLOC_70684, MLOC_72921, MLOC_74014, MLOC_74873, MLOC_7518,
MLOC_79106, MLOC_8076, MLOC_81636, MLOC_81643

Regulon: MLOC_63436 targets
